Alanine and Aspartate Metabolism in Crocinitomix catalasitica ATCC 23190
Subsystem of EMBL GEMs Crocinitomix catalasitica ATCC 23190, a genome-scale metabolic model of Crocinitomix catalasitica ATCC 23190. It holds 6 reactions and 7 genes.
The model file names no subsystems; reactions are grouped by the subsystem or pathway that their identifiers have in BiGG, VMH, KEGG or MetaCyc, so a group may be only a fragment of its pathway.

reaction | equation | compartment | EC | gene rule | PMID
Alanine racemase | L-Alanine <-> D-Alanine | cytosol | 5.1.1.1 | WP_084274424.1 | -
L-alanine transaminase | 2-Oxoglutarate + L-Alanine <-> L-Glutamate + Pyruvate | cytosol | 2.6.1.2 | WP_027418497.1 | -
Aspartate transaminase | 2-Oxoglutarate + L-Aspartate <-> L-Glutamate + Oxaloacetate | cytosol | 2.6.1.1 | WP_027418497.1 or WP_027419920.1 or WP_027420080.1 | -
L-asparaginase | L-Asparagine + H2O -> L-Aspartate + Ammonium | periplasm | 3.5.1.38 | WP_027418739.1 | -
L-asparaginase | L-Asparagine + H2O -> L-Aspartate + Ammonium | cytosol | 3.5.1.38 | WP_027418739.1 or WP_027419290.1 | -
Asparagine synthase (glutamine-hydrolysing) | L-Aspartate + ATP + L-Glutamine + H2O -> AMP + L-Asparagine + L-Glutamate + H+ + Diphosphate | cytosol | 6.3.5.4 | WP_027420223.1 | -